# Protein translocation > chloroplast > thylakoid membrane SRP insertion system

Organism: Daucus carota
Source: MapMan bin assignment (PLAZA 5.0)

Protein translocation > chloroplast > thylakoid membrane SRP insertion system > SRP43-SRP54 transit complex (2):
DCAR_003202, DCAR_020740

Protein translocation > chloroplast > thylakoid membrane SRP insertion system > SRP receptor protein (cpFtsY) (1):
DCAR_025148

Protein translocation > chloroplast > thylakoid membrane SRP insertion system > membrane insertase (ALB3/ALB4) (3):
- DCAR_007029
- DCAR_031174
- DCAR_018900

Identifier: 23.1.7
Parent bin: Protein translocation > chloroplast
Child terms with annotated genes: Protein translocation > chloroplast > thylakoid membrane SRP insertion system > SRP43-SRP54 transit complex (2); Protein translocation > chloroplast > thylakoid membrane SRP insertion system > SRP receptor protein (cpFtsY) (1); Protein translocation > chloroplast > thylakoid membrane SRP insertion system > membrane insertase (ALB3/ALB4) (3)
